A KEGG organism pathway
Organism: Actinomyces oris (Prokaryotes > Bacteria > Actinomycetota > Actinomyces)
Genes are placed on KEGG's reference pathway by orthology. The organism may not use every step.

Reactions:
* L-Selenocysteine => L-Alanine + Hydrogen selenide. L-Selenocysteine + Reduced acceptor <=> Hydrogen selenide + L-Alanine + Acceptor (R03599, EC 4.4.1.16). Catalysed by cysteine desulfurase / selenocysteine lyase: AXE84_10105.
* Selenate => Adenylyl selenate. ATP + Selenate <=> Diphosphate + Adenylyl selenate (R04929, EC 2.7.7.4). Catalysed by sulfate adenylyltransferase subunit 1: AXE84_09025; sulfate adenylyltransferase subunit 2: AXE84_09030.
* L-Selenocysteine => L-Selenocystathionine. O-Phosphorylhomoserine + L-Selenocysteine <=> L-Selenocystathionine + Orthophosphate (R04944, EC 2.5.1.48). Catalysed by cystathionine gamma-synthase: AXE84_04560.
* L-Selenocystathionine => Selenohomocysteine. L-Selenocystathionine + H2O <=> Selenohomocysteine + Ammonia + Pyruvate (R04941, EC 4.4.1.13). Catalysed by cysteine-S-conjugate beta-lyase: AXE84_04555.
* Selenohomocysteine => L-Selenomethionine. Selenohomocysteine + 5-Methyltetrahydropteroyltri-L-glutamate <=> L-Selenomethionine + Tetrahydropteroyltri-L-glutamate (R09365, EC 2.1.1.14). Catalysed by 5-methyltetrahydropteroyltriglutamate--homocysteine methyltransferase: AXE84_09705.
* L-Selenomethionine => Selenomethionyl-tRNA(Met). ATP + L-Selenomethionine + tRNA(Met) <=> AMP + Diphosphate + Selenomethionyl-tRNA(Met) (R04773, EC 6.1.1.10). Catalysed by methionyl-tRNA synthetase: AXE84_06305.
* L-Selenocysteine => L-Selenocystathionine. O-Succinyl-L-homoserine + L-Selenocysteine <=> L-Selenocystathionine + Succinate (R04946, EC 2.5.1.48). Catalysed by cystathionine gamma-synthase: AXE84_04560.
* Selenite => Hydrogen selenide. Hydrogen selenide + 3 NADP+ + 3 H2O <=> Selenite + 3 NADPH + 5 H+ (R03596, EC 1.8.1.9). Catalysed by thioredoxin reductase (NADPH): AXE84_05080.
* Methylselenic acid => Methaneselenol. 2 NADPH + 2 H+ + Methylselenic acid <=> 2 NADP+ + 2 H2O + Methaneselenol (R09372, EC 1.8.1.9). Catalysed by thioredoxin reductase (NADPH): AXE84_05080.

Name of this pathway: Selenocompound metabolism - Actinomyces oris
KEGG pathway aos00450
Class: Metabolism > Metabolism of other amino acids
